Pathway: Glycine, serine and threonine metabolism - Caulifigura coniformis
KEGG pathway ccos00260
Organism: Caulifigura coniformis (Prokaryotes > Bacteria > Planctomycetota > Caulifigura)
Projected from a reference pathway through KEGG orthologs, so not all of it need apply to this organism.
Only part of this genome's gene assignments is listed here.
Class: Metabolism > Amino acid metabolism

## Glycine cleavage system (module M00621, complete in this genome)
(1) Glycine + Lipoylprotein <=> [Protein]-S8-aminomethyldihydrolipoyllysine + CO2 (R03425, EC 1.4.4.2). Catalysed by glycine cleavage system P protein (glycine dehydrogenase) subunit 1: gcvPA (Pan44_18720); glycine cleavage system P protein (glycine dehydrogenase) subunit 2: gcvPB (Pan44_31990).
(2) [Protein]-S8-aminomethyldihydrolipoyllysine + Tetrahydrofolate <=> Dihydrolipoylprotein + 5,10-Methylenetetrahydrofolate + Ammonia (R04125, EC 2.1.2.10). Catalysed by glycine cleavage system T protein (aminomethyltransferase): gcvT (Pan44_47030).
(3) Dihydrolipoylprotein => Lipoylprotein. Dihydrolipoylprotein + NAD+ <=> Lipoylprotein + NADH + H+ (R03815, EC 1.8.1.4). Catalysed by dihydrolipoyl dehydrogenase: lpdA (Pan44_08340), lpd3 (Pan44_32400).
(4) From the substrate of step 2: Glycine + Tetrahydrofolate => Ammonia + 5,10-Methylenetetrahydrofolate. Glycine + Tetrahydrofolate + NAD+ <=> 5,10-Methylenetetrahydrofolate + Ammonia + CO2 + NADH + H+ (R01221, EC 1.4.1.27). Catalysed by glycine cleavage system P protein (glycine dehydrogenase) subunit 1: gcvPA; glycine cleavage system P protein (glycine dehydrogenase) subunit 2: gcvPB; dihydrolipoyl dehydrogenase: lpdA, lpd3; glycine cleavage system T protein (aminomethyltransferase): gcvT; glycine cleavage system H protein: gcvH_1 (Pan44_18710), gcvH_2 (Pan44_41250).

## Threonine biosynthesis, aspartate => homoserine => threonine (module M00018, partly present)
(1) L-Aspartate => 4-Phospho-L-aspartate. ATP + L-Aspartate <=> ADP + 4-Phospho-L-aspartate (R00480, EC 2.7.2.4). Catalysed by aspartate kinase: lysC (Pan44_12240).
(2) 4-Phospho-L-aspartate => L-Aspartate 4-semialdehyde. L-Aspartate 4-semialdehyde + Orthophosphate + NADP+ <=> 4-Phospho-L-aspartate + NADPH + H+ (R02291, EC 1.2.1.11). Catalysed by aspartate-semialdehyde dehydrogenase: asd2 (Pan44_08990).
(3) L-Aspartate 4-semialdehyde <=> L-Homoserine. L-Homoserine + NAD+ <=> L-Aspartate 4-semialdehyde + NADH + H+ (R01773, EC 1.1.1.3). Catalysed by homoserine dehydrogenase: hom (Pan44_50050). Alternatively: L-Homoserine + NADP+ <=> L-Aspartate 4-semialdehyde + NADPH + H+ (R01775, EC 1.1.1.3). Catalysed by homoserine dehydrogenase: hom.
(4) L-Homoserine => O-Phospho-L-homoserine. Reaction R01771.
(5) O-Phospho-L-homoserine => L-Threonine. O-Phospho-L-homoserine + H2O <=> L-Threonine + Orthophosphate (R01466, EC 4.2.3.1). Catalysed by threonine synthase: thrC_1 (Pan44_33750), thrC_2 (Pan44_46690).

## Betaine degradation, bacteria, betaine => pyruvate (module M00975, partly present)
(1) Betaine => N,N-Dimethylglycine. Reaction R13016.
(2) N,N-Dimethylglycine => Sarcosine. Reaction R01564 or R01565 or R13028.
(3) Sarcosine => Glycine. Sarcosine + H2O + Oxygen <=> Glycine + Formaldehyde + Hydrogen peroxide (R00610, EC 1.5.3.1). Catalysed by sarcosine oxidase: soxA (Pan44_55760).
(4) Glycine <=> L-Serine. 5,10-Methylenetetrahydrofolate + Glycine + H2O <=> Tetrahydrofolate + L-Serine (R00945, EC 2.1.2.1). Catalysed by glycine hydroxymethyltransferase: glyA (Pan44_00480).
(5) L-Serine => Pyruvate. L-Serine <=> Pyruvate + Ammonia (R00220, EC 4.3.1.19). Catalysed by threonine dehydratase: tdcB (Pan44_03220), ilvA (Pan44_24920).

## Serine biosynthesis, glycerate-3P => serine (module M00020, partly present)
(1) 3-Phospho-D-glycerate <=> 3-Phosphonooxypyruvate. 3-Phospho-D-glycerate + NAD+ <=> 3-Phosphonooxypyruvate + NADH + H+ (R01513, EC 1.1.1.95). Catalysed by D-3-phosphoglycerate dehydrogenase / 2-oxoglutarate reductase: hprA_2 (Pan44_33790), serA_2 (Pan44_42100).
(2) 3-Phosphonooxypyruvate <=> O-Phospho-L-serine. O-Phospho-L-serine + 2-Oxoglutarate <=> 3-Phosphonooxypyruvate + L-Glutamate (R04173, EC 2.6.1.52). Catalysed by phosphoserine aminotransferase: serC (Pan44_25320).
(3) O-Phospho-L-serine => L-Serine. Reaction R00582.

## Further reactions
- L-2,4-Diaminobutanoate => 1,3-Diaminopropane. L-2,4-Diaminobutanoate <=> 1,3-Diaminopropane + CO2 (R07650, EC 4.1.1.86). Catalysed by L-2,4-diaminobutyrate decarboxylase: ddc (Pan44_33090).
- Glycine <=> L-2-Amino-3-oxobutanoic acid. Acetyl-CoA + Glycine <=> CoA + L-2-Amino-3-oxobutanoic acid (R00371, EC 2.3.1.29). Catalysed by glycine C-acetyltransferase: kbl (Pan44_40290).
- Glycine <=> Glyoxylate. Glycine + 2-Oxoglutarate <=> Glyoxylate + L-Glutamate (R00372, EC 2.6.1.44). Catalysed by alanine-glyoxylate transaminase / serine-glyoxylate transaminase / serine-pyruvate transaminase: pucG (Pan44_29670).
- Glycine <=> L-Allothreonine. L-Allothreonine <=> Glycine + Acetaldehyde (R06171, EC 4.1.2.49). Catalysed by L-allo-threonine aldolase: ltaA (Pan44_20940).
- L-Threonine => 2-Oxobutanoate. L-Threonine <=> 2-Oxobutanoate + Ammonia (R00996, EC 4.3.1.19). Catalysed by threonine dehydratase: tdcB, ilvA.
- L-Threonine => L-2-Amino-3-oxobutanoic acid. L-Threonine + NAD+ <=> L-2-Amino-3-oxobutanoic acid + NADH + H+ (R01465, EC 1.1.1.103). Catalysed by threonine 3-dehydrogenase: tdh_1 (Pan44_40770).
- L-Serine <=> Hydroxypyruvate. L-Serine + Pyruvate <=> Hydroxypyruvate + L-Alanine (R00585, EC 2.6.1.51). Catalysed by alanine-glyoxylate transaminase / serine-glyoxylate transaminase / serine-pyruvate transaminase: pucG.
- L-Serine <=> Glycine. L-Serine + Glyoxylate <=> Hydroxypyruvate + Glycine (R00588, EC 2.6.1.45). Catalysed by alanine-glyoxylate transaminase / serine-glyoxylate transaminase / serine-pyruvate transaminase: pucG.
- L-Serine => L-Tryptophan. L-Serine + Indoleglycerol phosphate <=> L-Tryptophan + D-Glyceraldehyde 3-phosphate + H2O (R02722, EC 4.2.1.20). Catalysed by tryptophan synthase alpha chain: trpA (Pan44_37270); tryptophan synthase beta chain: trpB (Pan44_34410).
- D-Glycerate => 2-Phospho-D-glycerate. D-Glycerate + ATP <=> 2-Phospho-D-glycerate + ADP (R08572, EC 2.7.1.165). Catalysed by glycerate 2-kinase: ttuD (Pan44_05350).
- 2-Phospho-D-glycerate <=> 3-Phospho-D-glycerate (R01518, EC 5.4.2.12). Catalysed by 2,3-bisphosphoglycerate-independent phosphoglycerate mutase: Pan44_36360.

## Modules complete in this genome
- Glycine cleavage system (M00621)
